Terpenoid backbone biosynthesis - Ceratosolen solmsi marchali (fig wasp)
KEGG pathway csol00900
Organism: Ceratosolen solmsi marchali (fig wasp) (Eukaryotes > Animals > Insects > Hymenoptera)
Derived from the reference map by orthology, which does not show that the pathway is active here.
Class: Metabolism > Metabolism of terpenoids and polyketides

Terpenoids, also known as isoprenoids, are a large class of natural products consisting of isoprene (C5) units. There are two biosynthetic pathways, the mevalonate pathway and the non-mevalonate pathway or the MEP/DOXP pathway, for the terpenoid building blocks: isopentenyl diphosphate (IPP) and dimethylallyl diphosphate (DMAPP). The action of prenyltransferases then generates higher-order building blocks: geranyl diphosphate (GPP), farsenyl diphosphate (FPP), and geranylgeranyl diphosphate (GGPP), which are the precursors of monoterpenoids (C10), sesquiterpenoids (C15), and diterpenoids (C20), respectively. Condensation of these building blocks gives rise to the precursors of sterols (C30) and carotenoids (C40). The MEP/DOXP pathway is absent in higher animals and fungi, but in green plants the MEP/DOXP and mevalonate pathways co-exist in separate cellular compartments. The MEP/DOXP pathway, operating in the plastids, is responsible for the formation of essential oil monoterpenes and linalyl acetate, some sesquiterpenes, diterpenes, and carotenoids and phytol. The mevalonate pathway, operating in the cytosol, gives rise to triterpenes, sterols, and most sesquiterpenes.

[C5 isoprenoid biosynthesis, mevalonate pathway (module M00095, complete in this genome)]
(1) Acetyl-CoA <=> Acetoacetyl-CoA. 2 Acetyl-CoA <=> CoA + Acetoacetyl-CoA (R00238, EC 2.3.1.9). Catalysed by acetyl-CoA C-acetyltransferase: Acat2 (105361286), Acat1 (105362503).
(2) Acetoacetyl-CoA + Acetyl-CoA => (S)-3-Hydroxy-3-methylglutaryl-CoA. (S)-3-Hydroxy-3-methylglutaryl-CoA + CoA <=> Acetyl-CoA + H2O + Acetoacetyl-CoA (R01978, EC 2.3.3.10). Catalysed by hydroxymethylglutaryl-CoA synthase: Hmgs (105362942).
(3) (S)-3-Hydroxy-3-methylglutaryl-CoA => (R)-Mevalonate. (R)-Mevalonate + CoA + 2 NADP+ <=> (S)-3-Hydroxy-3-methylglutaryl-CoA + 2 NADPH + 2 H+ (R02082, EC 1.1.1.34). Catalysed by hydroxymethylglutaryl-CoA reductase (NADPH): Hmgcr (105363952).
(4) (R)-Mevalonate => (R)-5-Phosphomevalonate. ATP + (R)-Mevalonate <=> ADP + (R)-5-Phosphomevalonate (R02245, EC 2.7.1.36). Catalysed by mevalonate kinase: 105362255.
(5) (R)-5-Phosphomevalonate => (R)-5-Diphosphomevalonate. ATP + (R)-5-Phosphomevalonate <=> ADP + (R)-5-Diphosphomevalonate (R03245, EC 2.7.4.2). Catalysed by phosphomevalonate kinase: Pmvk (105364460).
(6) (R)-5-Diphosphomevalonate => Isopentenyl diphosphate. ATP + (R)-5-Diphosphomevalonate <=> ADP + Orthophosphate + Isopentenyl diphosphate + CO2 (R01121, EC 4.1.1.33). Catalysed by diphosphomevalonate decarboxylase: Mvd (105361887).
(7) Isopentenyl diphosphate <=> Dimethylallyl diphosphate (R01123, EC 5.3.3.2). Catalysed by isopentenyl-diphosphate Delta-isomerase: Idi (105364832).

[C10-C20 isoprenoid biosynthesis, non-plant eukaryotes (module M00367, complete in this genome)]
(1) Dimethylallyl diphosphate + Isopentenyl diphosphate => Geranyl diphosphate. Dimethylallyl diphosphate + Isopentenyl diphosphate <=> Diphosphate + Geranyl diphosphate (R01658, EC 2.5.1.1). Catalysed by farnesyl diphosphate synthase: 105365356; geranylgeranyl diphosphate synthase, type III: qm (105368212).
(2) Geranyl diphosphate + Isopentenyl diphosphate => trans,trans-Farnesyl diphosphate. Geranyl diphosphate + Isopentenyl diphosphate <=> Diphosphate + trans,trans-Farnesyl diphosphate (R02003, EC 2.5.1.10). Catalysed by farnesyl diphosphate synthase: 105365356; geranylgeranyl diphosphate synthase, type III: qm.
(3) trans,trans-Farnesyl diphosphate + Isopentenyl diphosphate => Geranylgeranyl diphosphate. trans,trans-Farnesyl diphosphate + Isopentenyl diphosphate <=> Diphosphate + Geranylgeranyl diphosphate (R02061, EC 2.5.1.29). Catalysed by geranylgeranyl diphosphate synthase, type III: qm.

[Further reactions]
* trans,trans-Farnesyl diphosphate => ditrans,polycis-Polyprenyl diphosphate. trans,trans-Farnesyl diphosphate + n Isopentenyl diphosphate <=> ditrans,polycis-Polyprenyl diphosphate + n Diphosphate (R05556, EC 2.5.1.87). Catalysed by ditrans,polycis-polyprenyl diphosphate synthase: Dhdds (105363743); dehydrodolichyl diphosphate syntase complex subunit NUS1: Tango14 (105362407).
* trans,trans-Farnesyl diphosphate => all-trans-Decaprenyl diphosphate. trans,trans-Farnesyl diphosphate + 7 Isopentenyl diphosphate <=> all-trans-Decaprenyl diphosphate + 7 Diphosphate (R09249, EC 2.5.1.91). Catalysed by decaprenyl-diphosphate synthase subunit 1: qless (105368261); decaprenyl-diphosphate synthase subunit 2: Pdss2 (105368801).
* trans,trans-Farnesyl diphosphate => S-Farnesyl protein. trans,trans-Farnesyl diphosphate + Protein-cysteine <=> S-Farnesyl protein + Diphosphate (R09844, EC 2.5.1.58). Catalysed by protein farnesyltransferase subunit beta: Fntb (105362354); protein farnesyltransferase/geranylgeranyltransferase type-1 subunit alpha: Fnta (105363667).
* S-Farnesyl protein => Protein C-terminal S-farnesyl-L-cysteine. S-Farnesyl protein + H2O <=> Protein C-terminal S-farnesyl-L-cysteine + Peptide (R09845, EC 3.4.24.84). Catalysed by STE24 endopeptidase: 105362125; intramembrane prenyl-peptidase: Sras (105360906).
* Protein C-terminal S-farnesyl-L-cysteine => Protein C-terminal S-farnesyl-L-cysteine methyl ester. S-Adenosyl-L-methionine + Protein C-terminal S-farnesyl-L-cysteine <=> S-Adenosyl-L-homocysteine + Protein C-terminal S-farnesyl-L-cysteine methyl ester (R04496, EC 2.1.1.100). Catalysed by protein-S-isoprenylcysteine O-methyltransferase: ste14 (105360746).
* Farnesylcysteine => 2-trans,6-trans-Farnesal. Farnesylcysteine + Oxygen + H2O <=> 2-trans,6-trans-Farnesal + L-Cysteine + Hydrogen peroxide (R09562, EC 1.8.3.5, 1.8.3.6). Catalysed by prenylcysteine oxidase / farnesylcysteine lyase: 105364959.

[Compounds on the reference map, across all species]
Pyruvate; Acetyl-CoA; D-Glyceraldehyde 3-phosphate; Isopentenyl diphosphate; Dimethylallyl diphosphate; Acetoacetyl-CoA; Geranyl diphosphate; Geranylgeranyl diphosphate; (S)-3-Hydroxy-3-methylglutaryl-CoA; (R)-Mevalonate; trans,trans-Farnesyl diphosphate; (R)-5-Phosphomevalonate; (2E,6E)-Farnesol; (R)-5-Diphosphomevalonate; all-trans-Hexaprenyl diphosphate; cis-1,4-Polyisoprene; 2-trans,6-trans-Farnesal; all-trans-Nonaprenyl diphosphate; all-trans-Octaprenyl diphosphate; all-trans-Heptaprenyl diphosphate; all-trans-Pentaprenyl diphosphate; Protein C-terminal S-farnesyl-L-cysteine; di-trans,poly-cis-Undecaprenyl diphosphate; Protein C-terminal S-farnesyl-L-cysteine methyl ester; Phytyl diphosphate; ditrans,polycis-Polyprenyl diphosphate; Polyprenol; 2-C-Methyl-D-erythritol 4-phosphate; 4-(Cytidine 5'-diphospho)-2-C-methyl-D-erythritol; 2-Phospho-4-(cytidine 5'-diphospho)-2-C-methyl-D-erythritol; 1-Deoxy-D-xylulose 5-phosphate; 2-C-Methyl-D-erythritol 2,4-cyclodiphosphate; 1-Hydroxy-2-methyl-2-butenyl 4-diphosphate; Isoprene; 2-cis,6-trans-Farnesyl diphosphate; all-trans-Decaprenyl diphosphate; trans,octacis-Decaprenyl diphosphate; Farnesylcysteine; 2-cis,6-cis-Farnesyl diphosphate; tritrans,heptacis-Undecaprenyl diphosphate; trans,polycis-Polyprenyl diphosphate; S-Farnesyl protein; trans,trans-Farnesyl phosphate; Isopentenyl phosphate; (R)-Mevalonate 3-phosphate; (R)-Mevalonate 3,5-bisphosphate; trans-Anhydromevalonate 5-phosphate

[Modules complete in this genome]
* C10-C20 isoprenoid biosynthesis, non-plant eukaryotes (M00367)
* C5 isoprenoid biosynthesis, mevalonate pathway (M00095)

[Related pathways]
* Glycolysis / Gluconeogenesis; Steroid biosynthesis; Ubiquinone and other terpenoid-quinone biosynthesis; Cysteine and methionine metabolism; N-Glycan biosynthesis
